A KEGG organism pathway
Organism: Photorhabdus thracensis (Prokaryotes > Bacteria > Enterobacteria > Photorhabdus)
Genes are placed on KEGG's reference pathway by orthology. The organism may not use every step.

## Reactions
- 5-Oxopentanoate <=> Glutarate. 5-Oxopentanoate + NAD+ + H2O <=> Glutarate + NADH + H+ (R02401, EC 1.2.1.20). Catalysed by succinate-semialdehyde dehydrogenase / glutarate-semialdehyde dehydrogenase: gabD (VY86_12535).
- Crotonoyl-CoA => (S)-3-Hydroxybutanoyl-CoA. (S)-3-Hydroxybutanoyl-CoA <=> Crotonoyl-CoA + H2O (R03026, EC 4.2.1.17). Catalysed by 3-hydroxyacyl-CoA dehydrogenase / enoyl-CoA hydratase / 3-hydroxybutyryl-CoA epimerase: fadJ (VY86_00545); 3-hydroxyacyl-CoA dehydrogenase / enoyl-CoA hydratase / 3-hydroxybutyryl-CoA epimerase / enoyl-CoA isomerase: fadB (VY86_10980).
- (S)-3-Hydroxybutanoyl-CoA <=> Acetoacetyl-CoA. (S)-3-Hydroxybutanoyl-CoA + NAD+ <=> Acetoacetyl-CoA + NADH + H+ (R01975, EC 1.1.1.35). Catalysed by 3-hydroxyacyl-CoA dehydrogenase / enoyl-CoA hydratase / 3-hydroxybutyryl-CoA epimerase: fadJ; 3-hydroxyacyl-CoA dehydrogenase / enoyl-CoA hydratase / 3-hydroxybutyryl-CoA epimerase / enoyl-CoA isomerase: fadB.
- Acetoacetyl-CoA => Acetyl-CoA. 2 Acetyl-CoA <=> CoA + Acetoacetyl-CoA (R00238, EC 2.3.1.9). Catalysed by acetyl-CoA C-acetyltransferase: VY86_02975.
- (R)-2-Hydroxyglutarate <=> 2-Oxoglutarate (R13036, EC 1.1.-.-). Catalysed by (R)-2-hydroxyglutarate dehydrogenase: VY86_18355.
- [Dihydrolipoyllysine-residue succinyltransferase] S-glutaryldihydrolipoyllysine => Glutaryl-CoA. Glutaryl-CoA + Enzyme N6-(dihydrolipoyl)lysine <=> CoA + [Dihydrolipoyllysine-residue succinyltransferase] S-glutaryldihydrolipoyllysine (R02571, EC 2.3.1.61). Catalysed by 2-oxoglutarate dehydrogenase E2 component (dihydrolipoamide succinyltransferase): VY86_14425.
- Enzyme N6-(dihydrolipoyl)lysine => Enzyme N6-(lipoyl)lysine. Enzyme N6-(dihydrolipoyl)lysine + NAD+ <=> Enzyme N6-(lipoyl)lysine + NADH + H+ (R07618, EC 1.8.1.4). Catalysed by dihydrolipoyl dehydrogenase: VY86_15060.
- 4-Trimethylammoniobutanal => 4-Trimethylammoniobutanoate. 4-Trimethylammoniobutanal + NAD+ + H2O <=> 4-Trimethylammoniobutanoate + NADH + H+ (R03283, EC 1.2.1.3). Catalysed by aldehyde dehydrogenase (NAD+): VY86_14745.

## Compounds on the reference map, across all species
Acetyl-CoA; 2-Oxoglutarate; Glycine; Succinate; L-Lysine; Thiamin diphosphate; Butanoyl-CoA; Acetoacetate; 2-Oxoadipate; Acetoacetyl-CoA; L-Pipecolate; 5-Aminopentanoate; N6-(L-1,3-Dicarboxypropyl)-L-lysine; (S)-2,3,4,5-Tetrahydropyridine-2-carboxylate; Carnitine; Glutarate; Glutaryl-CoA; D-Lysine; Crotonoyl-CoA; L-2-Aminoadipate; 5-Aminopentanamide; (R)-2-Hydroxyglutarate; (3S)-3,6-Diaminohexanoate; (S)-3-Hydroxybutanoyl-CoA; 4-Trimethylammoniobutanal; 4-Trimethylammoniobutanoate; (3S,5S)-3,5-Diaminohexanoate; Procollagen 5-hydroxy-L-lysine; (3S)-3-Hydroxy-N6,N6,N6-trimethyl-L-lysine; Cadaverine; Protein lysine; N6-Acetyl-L-lysine; 5-Acetamidopentanoate; (S)-2-Hydroxyglutarate; 6-Amino-2-oxohexanoate; 5-Oxopentanoate; 5-Phosphooxy-L-lysine; (S)-5-Amino-3-oxohexanoic acid; N6,N6,N6-Trimethyl-L-lysine; D-Lysopine; L-2-Aminoadipate 6-semialdehyde; Delta1-Piperideine-2-carboxylate; 5-(D-Galactosyloxy)-L-lysine-procollagen; (2R,5S)-2,5-Diaminohexanoate; L-3-Aminobutyryl-CoA; Protein N6-methyl-L-lysine; Protein N6,N6-dimethyl-L-lysine; Protein N6,N6,N6-trimethyl-L-lysine; 6-Acetamido-2-oxohexanoate; 2-Amino-5-oxohexanoate; [Dihydrolipoyllysine-residue succinyltransferase] S-glutaryldihydrolipoyllysine; 5-Aminopentanal; Enzyme N6-(lipoyl)lysine; Enzyme N6-(dihydrolipoyl)lysine; L-Hydroxylysine; 4-Carboxy-1-hydroxybutyryl-ThPP

The pathway described above: Lysine degradation - Photorhabdus thracensis
KEGG pathway ptt00310
Class: Metabolism > Amino acid metabolism

## Related pathways
- Citrate cycle (TCA cycle); Lysine biosynthesis; Biotin metabolism
